Pathway: Novobiocin biosynthesis - Pectobacterium odoriferum
KEGG pathway pcv00401
Organism: Pectobacterium odoriferum (Prokaryotes > Bacteria > Enterobacteria > Pectobacterium)
Projected from a reference pathway through KEGG orthologs, so not all of it need apply to this organism.
Class: Metabolism > Biosynthesis of other secondary metabolites

[Reactions]
L-Tyrosine <=> 3-(4-Hydroxyphenyl)pyruvate. L-Tyrosine + 2-Oxoglutarate <=> 3-(4-Hydroxyphenyl)pyruvate + L-Glutamate (R00734, EC 2.6.1.1, 2.6.1.57, 2.6.1.9). Catalysed by aspartate aminotransferase: BCS7_04660; aspartate aminotransferase: BCS7_08925; histidinol-phosphate aminotransferase: BCS7_08720, BCS7_10550; aromatic-amino-acid transaminase: BCS7_17560.
Prephenate => 3-(4-Hydroxyphenyl)pyruvate. Prephenate + NAD+ <=> 3-(4-Hydroxyphenyl)pyruvate + CO2 + NADH + H+ (R01728, EC 1.3.1.12). Catalysed by chorismate mutase / prephenate dehydrogenase: tyrA (BCS7_15995).
